MapMan bin: Protein biosynthesis > cytosolic ribosome > large subunit (LSU) > LSU proteome component > RPL27a component
Species: Chondrus crispus
Database: MapMan bin assignment (Mercator4 X4, Ensembl Plants 39)
Identifier: 17.1.1.1.28
Parent bin: Protein biosynthesis > cytosolic ribosome > large subunit (LSU) > LSU proteome component

Genes assigned to this bin (1):
- CHC_T00010205001 (60S ribosomal protein L27A)
